EMBL GEMs Algoriphagus halophilus DSM 15292: Transport, Outer Membrane Porin
Organism: Algoriphagus halophilus DSM 15292
71 reactions and 4 genes.
The model file names no subsystems; reactions are grouped by the subsystem or pathway that their identifiers have in BiGG, VMH, KEGG or MetaCyc, so a group may be only a fragment of its pathway.

1. 3 hydroxyphenylacetic acid transport via diffusion extracellular to periplasm (3hoxpactex)
   3 Hydroxyphenylacetic acid [extracellular space] <-> 3 Hydroxyphenylacetic acid [periplasm]
   Genes: WP_074225532.1

2. LalaDgluMdap (tripeptide) transport via diffusion (extracellular to periplasm) (3PEPTtex)
   L-alanine-D-glutamate-meso-2,6-diaminoheptanedioate [extracellular space] <-> L-alanine-D-glutamate-meso-2,6-diaminoheptanedioate [periplasm]

3. LalaDgluMdapDala (pentapeptide) transport via diffusion (extracellular to periplasm) (4PEPTtex)
   L-alanine-D-glutamate-meso-2,6-diaminoheptanedioate-D-alanine [extracellular space] <-> L-alanine-D-glutamate-meso-2,6-diaminoheptanedioate-D-alanine [periplasm]

4. 5-Dehydro-D-gluconate transport via diffusion (extracellular to periplasm) (5DGLCNtex)
   5-Dehydro-D-gluconate [extracellular space] <-> 5-Dehydro-D-gluconate [periplasm]

5. Acetoacetate transport via diffusion (extracellular to periplasm) (ACACtex)
   Acetoacetate [extracellular space] <-> Acetoacetate [periplasm]

6. Acetate transport via diffusion (extracellular to periplasm) (ACtex)
   Acetate [extracellular space] <-> Acetate [periplasm]
   Genes: WP_074226572.1

7. D-alanyl-D-alanine (DalaDala) transport via diffusion (extracellular to periplasm) (ALAALAtex)
   D-Alanyl-D-alanine [extracellular space] <-> D-Alanyl-D-alanine [periplasm]

8. L-arabinose transport via diffusion (extracellular to periplasm) (ARBtex)
   L-Arabinose [extracellular space] <-> L-Arabinose [periplasm]

9. L-asparagine transport via diffusion (extracellular to periplasm) (ASNtex)
   L-Asparagine [extracellular space] <-> L-Asparagine [periplasm]

10. Butyrate transport via diffusion (extracellular to periplasm) (BUTtex)
   Butyrate (n-C4:0) [extracellular space] <-> Butyrate (n-C4:0) [periplasm]
   Genes: WP_074226572.1

11. Calcium (Ca+2) transport via diffusion (extracellular to periplasm) (CA2tex), EC 3.6.3.8
   Calcium [extracellular space] <-> Calcium [periplasm]
   Genes: WP_074226572.1

12. Cadmium (Cd+2) transport via diffusion (extracellular to periplasm) (CD2tex)
   Cadmium [extracellular space] <-> Cadmium [periplasm]
   Genes: WP_074226572.1

13. L-Cysteinylglycine transport via diffusion (extracellular to periplasm) (CGLYtex)
   Cys-Gly [extracellular space] <-> Cys-Gly [periplasm]

14. Choline transport via diffusion (extracellular to periplasm) (CHLtex)
   Choline [extracellular space] <-> Choline [periplasm]

15. Cellobiose transport transport via diffusion extracellular to periplasm (CLBtex)
   Cellobiose [extracellular space] <-> Cellobiose [periplasm]
   Genes: WP_074225532.1

16. Cellobiose transport via permease (CLBtpp)
   Cellobiose [periplasm] -> Cellobiose [cytosol]

17. Chloride (Cl-1) transport via diffusion (extracellular to periplasm) (CLtex)
   Chloride [extracellular space] <-> Chloride [periplasm]
   Genes: WP_074226572.1

18. CO2 transport via diffusion (extracellular to periplasm) (CO2tex)
   CO2 [extracellular space] <-> CO2 [periplasm]
   Genes: WP_074226572.1

19. Cobalt (Co+2) transport via diffusion (extracellular to periplasm) (COBALT2tex)
   Co2+ [extracellular space] <-> Co2+ [periplasm]
   Genes: WP_074226572.1

20. Copper (Cu+2) transport via diffusion (extracellular to periplasm) (CU2tex)
   Cu2+ [extracellular space] <-> Cu2+ [periplasm]
   Genes: WP_074226572.1

21. L-cysteine transport via diffusion (extracellular to periplasm) (CYStex)
   L-Cysteine [extracellular space] <-> L-Cysteine [periplasm]

22. D-Alanine transport via diffusion (extracellular to periplasm) (DALAtex)
   D-Alanine [extracellular space] <-> D-Alanine [periplasm]

23. D-arabinose transport via diffusion (extracellular to periplasm) (DARBtex)
   D Arabinose [extracellular space] <-> D Arabinose [periplasm]
   Genes: WP_074225532.1

24. Decanoate transport via diffusion (extracellular to periplasm) (DCAtex)
   Decanoate (n-C10:0) [extracellular space] <-> Decanoate (n-C10:0) [periplasm]

25. Ethanol transport via diffusion (extracellular to periplasm) (ETOHtex)
   Ethanol [extracellular space] <-> Ethanol [periplasm]
   Genes: WP_074226572.1

26. Iron (II) transport via diffusion (extracellular to periplasm) (FE2tex)
   Fe2+ [extracellular space] <-> Fe2+ [periplasm]
   Genes: WP_074226572.1

27. Iron (III) transport via diffusion (extracellular to periplasm) (FE3tex)
   Fe3+ [extracellular space] <-> Fe3+ [periplasm]
   Genes: WP_074226572.1

28. Formate transport via diffusion (extracellular to periplasm) (FORtex)
   Formate [extracellular space] <-> Formate [periplasm]
   Genes: WP_074226572.1

29. D-fructose transport via diffusion (extracellular to periplasm) (FRUtex)
   D-Fructose [extracellular space] <-> D-Fructose [periplasm]

30. L-fucose transport via diffusion (extracellular to periplasm) (FUCtex)
   L-Fucose [extracellular space] <-> L-Fucose [periplasm]

31. Glycero-3-phosphoethanolamine transport via diffusion (extracellular to periplasm) (G3PEtex)
   Sn-Glycero-3-phosphoethanolamine [extracellular space] <-> Sn-Glycero-3-phosphoethanolamine [periplasm]

32. D-galacturonate transport via diffusion (extracellular to periplasm) (GALURtex)
   D-Galacturonate [extracellular space] <-> D-Galacturonate [periplasm]
   Genes: WP_074226572.1

33. D-gluconate transport via diffusion (extracellular to periplasm) (GLCNtex)
   D-Gluconate [extracellular space] <-> D-Gluconate [periplasm]

34. Glucose transport via diffusion (extracellular to periplasm) (GLCtex)
   D-Glucose [extracellular space] <-> D-Glucose [periplasm]

35. D-glucuronat transport via diffusion (extracellular to periplasm) (GLCURtex)
   D-Glucuronate [extracellular space] <-> D-Glucuronate [periplasm]
   Genes: WP_074226572.1

36. L-glutamine transport via diffusion (extracellular to periplasm) (GLNtex)
   L-Glutamine [extracellular space] <-> L-Glutamine [periplasm]

37. L-glutamate transport via diffusion (extracellular to periplasm) (GLUtex)
   L-Glutamate [extracellular space] <-> L-Glutamate [periplasm]

38. Glycerol transport via diffusion (extracellular to periplasm) (GLYCtex)
   Glycerol [extracellular space] <-> Glycerol [periplasm]
   Genes: WP_074226572.1

39. H2O transport via diffusion (extracellular to periplasm) (H2Otex)
   H2O [extracellular space] <-> H2O [periplasm]
   Genes: WP_074225286.1 or WP_074226572.1 or WP_074226732.1 (can also be spontaneous)

40. Hydrogen transport via diffusion (extracellular to periplasm) (H2tex)
   H2 [extracellular space] <-> H2 [periplasm]
   Genes: WP_074226572.1

41. Proton transport via diffusion (extracellular to periplasm) (Htex)
   H+ [extracellular space] <-> H+ [periplasm]
   Genes: WP_074226572.1

42. Hypoxanthine transport via diffusion (extracellular to periplasm) (HYXNtex)
   Hypoxanthine [extracellular space] <-> Hypoxanthine [periplasm]
   Genes: WP_074226572.1

43. L-idonate transport via diffusion (extracellular to periplasm) (IDONtex)
   L-Idonate [extracellular space] <-> L-Idonate [periplasm]

44. L-isoleucine transport via diffusion (extracellular to periplasm) (ILEtex)
   L-Isoleucine [extracellular space] <-> L-Isoleucine [periplasm]
   Genes: WP_074226572.1

45. Inositol transport via diffusion (extracellular to periplasm) (INSTtex)
   Myo-Inositol [extracellular space] <-> Myo-Inositol [periplasm]

46. Potassium transport via diffusion (extracellular to periplasm) (Ktex)
   Potassium [extracellular space] <-> Potassium [periplasm]
   Genes: WP_074226572.1

47. L-leucine transport via diffusion (extracellular to periplasm) (LEUtex)
   L-Leucine [extracellular space] <-> L-Leucine [periplasm]
   Genes: WP_074226572.1

48. Melibiose transport via diffusion (extracellular to periplasm) (MELIBtex)
   Melibiose [extracellular space] <-> Melibiose [periplasm]

49. Methanol transport via diffusion (extracellular to periplasm) (MEOHtex)
   Methanol [extracellular space] <-> Methanol [periplasm]
   Genes: WP_074226572.1

50. Magnesium (Mg+2) transport via diffusion (extracellular to periplasm) (MG2tex)
   Magnesium [extracellular space] <-> Magnesium [periplasm]
   Genes: WP_074226572.1

51. Manganese (Mn+2) transport via diffusion (extracellular to periplasm) (MNtex)
   Mn2+ [extracellular space] <-> Mn2+ [periplasm]
   Genes: WP_074226572.1

52. Sodium transport via diffusion (extracellular to periplasm) (NAtex)
   Sodium [extracellular space] <-> Sodium [periplasm]
   Genes: WP_074226572.1

53. Ammonia transport via diffusion (extracellular to periplasm) (NH4tex)
   Ammonium [extracellular space] <-> Ammonium [periplasm]
   Genes: WP_074226572.1 (can also be spontaneous)

54. Nickel transport via diffusion (extracellular to periplasm) (NI2tex)
   Nickel [extracellular space] <-> Nickel [periplasm]
   Genes: WP_074226572.1

55. NMN transport via diffusion (extracellular to periplasm) (NMNtex)
   NMN [extracellular space] <-> NMN [periplasm]

56. Nitrite transport via diffusion (extracellular to periplasm) (NO2tex)
   Nitrite [extracellular space] <-> Nitrite [periplasm]
   Genes: WP_074226572.1

57. Nitrate transport via diffusion (extracellular to periplasm) (NO3tex)
   Nitrate [extracellular space] <-> Nitrate [periplasm]
   Genes: WP_074226572.1

58. Oxygen transport via diffusion (extracellular to periplasm) (O2tex)
   O2 [extracellular space] <-> O2 [periplasm]

59. Octanoate transport via diffusion (extracellular to periplasm) (OCTAtex)
   Octanoate (n-C8:0) [extracellular space] <-> Octanoate (n-C8:0) [periplasm]

60. Phosphate transport via diffusion (extracellular to periplasm) (PItex)
   Phosphate [extracellular space] <-> Phosphate [periplasm]
   Genes: WP_074226572.1

61. Propionate transport via diffusion (PPAtex)
   Propionate (n-C3:0) [extracellular space] <-> Propionate (n-C3:0) [periplasm]
   Genes: WP_074226572.1

62. Phosphonate transport via diffusion (extracellular to periplasm) (PPTtex)
   Phosphonate [extracellular space] <-> Phosphonate [periplasm]

63. Putrescine transport via diffusion (extracellular to periplasm) (PTRCtex)
   Putrescine [extracellular space] <-> Putrescine [periplasm]

64. Pyruvate transport via diffusion (extracellular to periplasm) (PYRtex)
   Pyruvate [extracellular space] <-> Pyruvate [periplasm]
   Genes: WP_074226572.1

65. Raffinose transport transport via diffusion extracellular to periplasm (RAFFtex)
   Raffinose [extracellular space] <-> Raffinose [periplasm]
   Genes: WP_074225532.1

66. L-serine transport via diffusion (extracellular to periplasm) (SERtex)
   L-Serine [extracellular space] <-> L-Serine [periplasm]

67. Sulfate transport via diffusion (extracellular to periplasm) (SO4tex)
   Sulfate [extracellular space] <-> Sulfate [periplasm]
   Genes: WP_074226572.1

68. Taurine transport via diffusion (extracellular to periplasm) (TAURtex)
   Taurine [extracellular space] <-> Taurine [periplasm]
   Genes: WP_074226572.1

69. L-valine transport via diffusion (extracellular to periplasm) (VALtex)
   L-Valine [extracellular space] <-> L-Valine [periplasm]
   Genes: WP_074226572.1

70. D-xylose transport via diffusion (extracellular to periplasm) (XYLtex)
   D-Xylose [extracellular space] <-> D-Xylose [periplasm]

71. Zinc (Zn+2) transport via diffusion (extracellular to periplasm) (Zn2tex)
   Zinc [extracellular space] <-> Zinc [periplasm]
   Genes: WP_074226572.1